UMP biosynthesis via de novo pathway in Cellulomonas soli

Class: Pyrimidine metabolism. Proteins placed by automatic annotation (unreviewed entries).

Sub-pathway: (S)-dihydroorotate from bicarbonate
Step 1 of 3: carbamoyl-phosphate synthase (glutamine-hydrolyzing) (EC 6.3.5.5); glutaminase (EC 3.5.1.2). Genes: carA (CSO01_08500, A0A512PAA0)
  hydrogencarbonate + L-glutamine + 2 ATP + H2O = carbamoyl phosphate + L-glutamate + 2 ADP + phosphate + 2 H(+) [RHEA:18633]
  L-glutamine + H2O = L-glutamate + NH4(+) [RHEA:15889]
Step 1 of 3: carbamoyl-phosphate synthase (glutamine-hydrolyzing) (EC 6.3.5.5); carbamoyl-phosphate synthase (ammonia) (EC 6.3.4.16). Genes: carB (CSO01_08510, A0A512PAE4)
  hydrogencarbonate + L-glutamine + 2 ATP + H2O = carbamoyl phosphate + L-glutamate + 2 ADP + phosphate + 2 H(+) [RHEA:18633]
  hydrogencarbonate + NH4(+) + 2 ATP = carbamoyl phosphate + 2 ADP + phosphate + 2 H(+) [RHEA:18029]
Step 2 of 3: aspartate carbamoyltransferase (EC 2.1.3.2). Genes: pyrB (CSO01_08470, A0A512PAK6)
  carbamoyl phosphate + L-aspartate = N-carbamoyl-L-aspartate + phosphate + H(+) [RHEA:20013]
Step 3 of 3: dihydroorotase (EC 3.5.2.3). Genes: pyrC (CSO01_08480, A0A512PAA4)
  (S)-dihydroorotate + H2O = N-carbamoyl-L-aspartate + H(+) [RHEA:24296]

Sub-pathway: orotate from (S)-dihydroorotate (quinone route)
Step 1 of 1: dihydroorotate dehydrogenase (quinone) (EC 1.3.5.2). Genes: pyrD (CSO01_06330, A0A512P9N6)
  (S)-dihydroorotate + a quinone = orotate + a quinol [RHEA:30187]

Sub-pathway: UMP from orotate
Step 1 of 2: orotate phosphoribosyltransferase (EC 2.4.2.10). Genes: pyrE (CSO01_15100, A0A512PC58)
  orotidine 5'-phosphate + diphosphate = orotate + 5-phospho-alpha-D-ribose 1-diphosphate [RHEA:10380]
Step 2 of 2: orotidine-5'-phosphate decarboxylase (EC 4.1.1.23). Genes: pyrF (CSO01_08520, A0A512PA92)
  orotidine 5'-phosphate + H(+) = UMP + CO2 [RHEA:11596]
